Organism: Sphagnum fallax
Source: SfallaxCyc enzyme list, placed on PMN pathways by enzyme name (computationally predicted pathway/genome database)

Steps:
1. GMP + H2O => guanosine + phosphate (EC 3.1.3.5)
   no enzyme is linked to this step in the database
2. guanosine + H2O => D-ribofuranose + guanine (EC 3.2.2.1)
   no enzyme is linked to this step in the database
3. H+ + H2O + guanine => xanthine + ammonium (EC 3.5.4.3)
   enzyme: guanine deaminase, encoded by Sphfalx06G127800, Sphfalx01G174300
4. xanthine + NAD+ + H2O <=> urate + NADH + H+ (EC 1.17.1.4)
   enzyme: xanthine:NAD+ oxidoreductase, encoded by Sphfalx05G031900
5. H+ + H2O + guanosine => ammonium + xanthosine (EC 3.5.4.15)
   no enzyme is linked to this step in the database
   follows step 1
6. xanthosine + H2O => D-ribofuranose + xanthine (EC 3.2.2.1)
   no enzyme is linked to this step in the database
7. H+ + AMP + H2O => IMP + ammonium (EC 3.5.4.17, 3.5.4.6)
   enzyme: AMP deaminase, encoded by Sphfalx01G106700, Sphfalx04G005300
8. IMP + H2O + NAD+ <=> XMP + NADH + H+ (EC 1.1.1.205)
   enzyme: inosine 5'-monophosphate dehydrogenase, encoded by Sphfalx14G012400, Sphfalx07G012300, Sphfalx17G041700
9. XMP + H2O => xanthosine + phosphate (EC 3.1.3.5)
   no enzyme is linked to this step in the database
10. IMP + H2O => inosine + phosphate (EC 3.1.3.99, 3.1.3.5)
   enzyme: inosine-5'-phosphate phosphohydrolase, encoded by Sphfalx06G012700
   follows step 7
11. inosine + H2O => D-ribofuranose + hypoxanthine (EC 3.2.2.2)
   no enzyme is linked to this step in the database
12. hypoxanthine + NAD+ + H2O => xanthine + NADH + H+ (EC 1.17.1.4)
   no enzyme is linked to this step in the database

Genes (9): Sphfalx06G127800, Sphfalx01G174300, Sphfalx05G031900, Sphfalx01G106700, Sphfalx04G005300, Sphfalx14G012400, Sphfalx07G012300, Sphfalx17G041700, Sphfalx06G012700

The pathway described above is: purine nucleotides degradation I (plants)

Identifier: PWY-5044
Synonyms: purine nucleotide catabolism (aerobic)
Pathway class: Purine Nucleotide Degradation
Sub-pathways: superpathway of guanosine nucleotides degradation (plants); adenosine nucleotides degradation I
Linked pathways: urate -> urate conversion to allantoin I
Evidence in the reference record: curator inference

Summary (from the reference record of this pathway):
In most plants, purine nucleotides are completely degraded to CO2 and ammonia via the ureides (S)-(+)-allantoin and allantoate. This degradation proceeds via the intermediates xanthine and urate. The initial step of AMP degradation is the conversion of AMP to IMP, which is converted to xanthine in two alternative routes, via xanthosine or hypoxanthine. The initial step of GMP degradation is the conversion of GMP to guanosine, which is also degraded to xanthine in two ways, via guanine or xanthosine. Studies in tea leaves and cultured Catharanthus roseus cells showed that guanosine deaminase activity was much higher than that of guanine deaminase. It indicates the degradation pathway of GMP via xanthosine is likely to be the major route. Xanthine is then converted to urate by xanthine dehydrogenase [PMID 14726515]. The product of this pathway, urate, is converted to to (S)-(+)-allantoin as described in urate degradation to allantoin I. The plant pathway is very similar to that found in mammals. However, mammals do not have the enzyme guanosine deaminase (EC 3.5.4.15) [PMID 14725335] (see purine nucleotides degradation II (aerobic)).
